Organism: Zostera marina
Source: MapMan bin assignment (PLAZA 5.0)

Genes assigned to this bin (1):
- Zosma06g09950

MapMan bin: RNA processing > organelle machinery > RNA modification > C-to-U RNA editing > PPR-type RNA editing factor activities > RNA editing factor (DEK36)
Identifier: 16.11.3.3.4.36
Parent bin: RNA processing > organelle machinery > RNA modification > C-to-U RNA editing > PPR-type RNA editing factor activities
